Clusters of the STRING functional association network
Organism: Mesocricetus auratus
Each line gives the genes, then the name.

Med24, Med14, Med16, Med1, Med12, Med4 -> Core mediator complex
Med13l, ENSMAUP00000006943, Med13, Cdk19, Ccnc, Med12l -> Mixed, incl. MID domain of medPIWI, and Mediator complex, subunit Med12
Cinp, Polr2c, Polr2i, Elof1, Dusp11, Eepd1, ENSMAUP00000005635, Ccnk, Upk3bl, Supt5, Eaf1, Ccnt2, Aff1, LOC101840076, ENSMAUP00000009986, Mllt1, Supt6h, Tcea2, Polr2j, Supt4h1, ENSMAUP00000013064, Aff4, Ssrp1, Srbd1, Sidt2, Ell, Gtf2f1-2, Ctdp1, Ccnt1, ENSMAUP00000017300, Ctr9, Tcea1, Polr2b, Cdk13, ENSMAUP00000019692, Paf1, Polr2f, Tcea3, ENSMAUP00000021238, Sidt1, Ell3, Rtf1, Eaf2, Supt16h, Cdk12, Ell2, Cdk9, 2300002M23Rik, Leo1, Mllt3, Cdc73, Tceanc2, Iws1, Rpap2 -> RNA Polymerase II Transcription Elongation, and dsRNA-gated channel SID-1
Cinp, Polr2c, Polr2i, Elof1, Dusp11, Eepd1, ENSMAUP00000005635, Ccnk, Upk3bl, Supt5, LOC101840076, ENSMAUP00000009986, Supt6h, Tcea2, Polr2j, Supt4h1, ENSMAUP00000013064, Ssrp1, Srbd1, Sidt2, Gtf2f1-2, Ctdp1, ENSMAUP00000017300, Ctr9, Tcea1, Polr2b, Cdk13, ENSMAUP00000019692, Paf1, Polr2f, Tcea3, ENSMAUP00000021238, Sidt1, Rtf1, Supt16h, Cdk12, 2300002M23Rik, Leo1, Cdc73, Tceanc2, Iws1, Rpap2 -> RNA Polymerase II Transcription Elongation, and dsRNA-gated channel SID-1
Cinp, Polr2c, Polr2i, Elof1, Eepd1, Upk3bl, Supt5, LOC101840076, ENSMAUP00000009986, Supt6h, Tcea2, Polr2j, Supt4h1, Ssrp1, Srbd1, Sidt2, Gtf2f1-2, Ctdp1, ENSMAUP00000017300, Ctr9, Tcea1, Polr2b, ENSMAUP00000019692, Paf1, Polr2f, Tcea3, ENSMAUP00000021238, Sidt1, Rtf1, Supt16h, 2300002M23Rik, Leo1, Cdc73, Tceanc2, Iws1, Rpap2 -> RNA Polymerase II Transcription Elongation
Polr2c, Polr2i, Elof1, Upk3bl, Supt5, LOC101840076, ENSMAUP00000009986, Supt6h, Tcea2, Polr2j, Supt4h1, Ssrp1, ENSMAUP00000017300, Ctr9, Tcea1, Polr2b, ENSMAUP00000019692, Paf1, Polr2f, Tcea3, ENSMAUP00000021238, Sidt1, Rtf1, Supt16h, 2300002M23Rik, Leo1, Cdc73, Iws1, Rpap2 -> Transcription elongation from RNA polymerase II promoter, and RNA polymerase II, core complex
Polr2i, Supt5, LOC101840076, ENSMAUP00000009986, Supt6h, Polr2j, Supt4h1, Ssrp1, ENSMAUP00000017300, Ctr9, Tcea1, Polr2b, Paf1, Polr2f, ENSMAUP00000021238, Rtf1, Supt16h, 2300002M23Rik, Leo1, Cdc73, Iws1 -> Formation of RNA Pol II elongation complex
Polr2i, Supt5, LOC101840076, ENSMAUP00000009986, Polr2j, Supt4h1, Ssrp1, Ctr9, Polr2b, Paf1, Polr2f, ENSMAUP00000021238, Rtf1, Supt16h, Leo1, Cdc73 -> RNA polymerase II, core complex, and Cdc73/Paf1 complex
Polr2i, Supt5, Polr2j, Supt4h1, Polr2b, Polr2f -> DSIF complex, and RNA polymerase II, core complex
Zfp438, Tacc2, Mfsd4b4, Tacc1, LOC101831992 -> TACC family, and Sugar transport
Ctr9, Paf1, Rtf1, Leo1, Cdc73 -> Cdc73/Paf1 complex
Polr2c, Upk3bl, Tcea3, Sidt1, Rpap2 -> Mixed, incl. dsRNA-gated channel SID-1, and DNA-directed RNA polymerase, insert domain
Eaf1, Aff1, Mllt1, Ell, Ell3, Eaf2, Ell2, Mllt3 -> Super elongation complex, and RNA polymerase II elongation factor ELL
Znrd1, Brf1, Polr3c, Gtf3c2, Gtf3c5, Polr1d, ENSMAUP00000002434, Zfp512, Polr3d, Cd3eap, Polr3gl, Gtf3c4, Polr1a, Polr3g, Snapc3, Snapc5, Tceanc, Twistnb, Polr3k, Polr2e, Polr3b, Polr1b, 4833427G06Rik, Rrn3, Snapc4, Gtf3c1, Polr3e, Polr1c, Snapc2, Gtf3a, Polr3a, Brf2, Zfp512b, Maf1, Gtf3c3, Bdp1, ENSMAUP00000022116, Polr3f, Gtf3c6, Polr1e, Ubtf, ENSMAUP00000024780, Polr3h -> RNA Polymerase III Transcription Initiation, and RNA polymerase I complex
Znrd1, Brf1, Polr3c, Gtf3c2, Gtf3c5, Polr1d, Zfp512, Polr3d, Cd3eap, Polr3gl, Gtf3c4, Polr1a, Polr3g, Tceanc, Twistnb, Polr3k, Polr2e, Polr3b, Polr1b, 4833427G06Rik, Rrn3, Gtf3c1, Polr3e, Polr1c, Gtf3a, Polr3a, Brf2, Zfp512b, Maf1, Gtf3c3, Bdp1, ENSMAUP00000022116, Polr3f, Gtf3c6, Polr1e, Ubtf, ENSMAUP00000024780, Polr3h -> RNA Polymerase III Transcription Initiation From Type 1 Promoter, and RNA polymerase I complex
Znrd1, Polr3c, Polr1d, Polr3d, Cd3eap, Polr3gl, Polr1a, Polr3g, Tceanc, Twistnb, Polr3k, Polr2e, Polr3b, Polr1b, 4833427G06Rik, Rrn3, Polr3e, Polr1c, Polr3a, Brf2, Maf1, Bdp1, ENSMAUP00000022116, Polr3f, Polr1e, Ubtf, ENSMAUP00000024780, Polr3h -> RNA polymerase III complex, and RNA polymerase I complex
Polr3c, Polr1d, Polr3d, Polr3gl, Polr3g, Polr3k, Polr3b, 4833427G06Rik, Polr3e, Polr3a, Brf2, Bdp1, ENSMAUP00000022116, Polr3f, ENSMAUP00000024780, Polr3h -> RNA polymerase III complex
Polr3c, Polr1d, Polr3d, Polr3gl, Polr3g, Polr3k, Polr3b, Polr3e, Polr3a, Polr3f, Polr3h -> RNA polymerase III complex
Polr1d, Polr3b, Polr3e, Polr3a, Polr3f, Polr3h -> RNA polymerase III complex
Rai2, Nisch, Def6, Swap70, Nhs -> Positive regulation of mast cell chemotaxis, and Sine oculis-binding protein
Znrd1, Cd3eap, Polr1a, Twistnb, Polr1b, Polr1c, Polr1e -> RNA polymerase I complex
Brf1, Gtf3c2, Gtf3c5, Gtf3c4, Gtf3c1, Gtf3c3 -> Transcription factor TFIIIC complex
ENSMAUP00000002434, Snapc3, Snapc5, Snapc4, Snapc2 -> snRNA-activating protein complex, and snRNA transcription
LOC106021944, Brd7, Smarcc2, Jmjd1c, Pbrm1, Arid1a, Actl7b, Kdm3a, Smarce1, Smarcc1, Smcp, Actl6b, ENSMAUP00000006748, Nr2f1, ENSMAUP00000007021, Bcl7c, Arid5b, Smarca2, Bcl11a, Kdm7a, Arid2, Dpf1, Kdm4a, Smarcd3, Phf10, Bcl11b, Bicral, ENSMAUP00000015165, Brd9, Dpf2, Bicra, Phf2, Bcl7b, Ss18l1, LOC101824406, Arid1b, Phf8, Kdm3b, Ss18l2, Prr13, Actl6a, Cramp1l, Ss18, Smarcd1, Shisa7, ENSMAUP00000023105, CUNH17orf58, Smarca4, Smarcd2, Smarcb1, Fam171a2, Dpf3, Kdm4b -> SWI/SNF complex, and Histone H3-methyl-lysine-9 demethylase activity
LOC106021944, Brd7, Smarcc2, Pbrm1, Arid1a, Actl7b, Smarce1, Smarcc1, Smcp, Actl6b, ENSMAUP00000006748, Nr2f1, ENSMAUP00000007021, Bcl7c, Smarca2, Bcl11a, Arid2, Dpf1, Smarcd3, Phf10, Bcl11b, Bicral, ENSMAUP00000015165, Brd9, Dpf2, Bicra, Bcl7b, Ss18l1, Arid1b, Ss18l2, Prr13, Actl6a, Cramp1l, Ss18, Smarcd1, Shisa7, ENSMAUP00000023105, CUNH17orf58, Smarca4, Smarcd2, Smarcb1, Fam171a2, Dpf3 -> SWI/SNF complex, and DPF1-3, N-terminal domain
Brd7, Smarcc2, Pbrm1, Arid1a, Actl7b, Smarce1, Smarcc1, Smcp, Actl6b, ENSMAUP00000006748, Nr2f1, ENSMAUP00000007021, Bcl7c, Smarca2, Bcl11a, Arid2, Dpf1, Smarcd3, Phf10, Bcl11b, Bicral, ENSMAUP00000015165, Brd9, Dpf2, Bcl7b, Ss18l1, Arid1b, Prr13, Actl6a, Ss18, Smarcd1, ENSMAUP00000023105, CUNH17orf58, Smarca4, Smarcd2, Smarcb1, Dpf3 -> SWI/SNF complex, and DPF1-3, N-terminal domain
Brd7, Smarcc2, Pbrm1, Arid1a, Actl7b, Smarce1, Smarcc1, Smcp, Actl6b, ENSMAUP00000006748, ENSMAUP00000007021, Bcl7c, Smarca2, Arid2, Dpf1, Smarcd3, Phf10, ENSMAUP00000015165, Brd9, Dpf2, Bcl7b, Ss18l1, Arid1b, Prr13, Actl6a, Ss18, Smarcd1, ENSMAUP00000023105, Smarca4, Smarcd2, Smarcb1, Dpf3 -> SWI/SNF complex, and DPF1-3, N-terminal domain
Brd7, Smarcc2, Pbrm1, Arid1a, Smarce1, Smarcc1, Actl6b, ENSMAUP00000006748, ENSMAUP00000007021, Bcl7c, Smarca2, Arid2, Dpf1, Smarcd3, Phf10, ENSMAUP00000015165, Brd9, Dpf2, Arid1b, Actl6a, Ss18, Smarcd1, ENSMAUP00000023105, Smarca4, Smarcd2, Smarcb1, Dpf3 -> SWI/SNF complex
Brd7, Smarcc2, Arid1a, Smarce1, Smarcc1, Actl6b, Smarca2, Arid2, Dpf1, Smarcd3, Phf10, ENSMAUP00000015165, Dpf2, Arid1b, Actl6a, Smarcd1, ENSMAUP00000023105, Smarca4, Smarcd2, Smarcb1, Dpf3 -> nBAF complex, and RSC-type complex
Brd7, Smarcc2, Smarce1, Smarcc1, Actl6b, Smarca2, Arid2, Smarcd3, Phf10, ENSMAUP00000015165, Actl6a, Smarcd1, Smarca4, Smarcd2, Smarcb1, Dpf3 -> npBAF complex, and RSC-type complex
Brd7, Smarcc2, Smarce1, Smarcc1, Arid2, Phf10, ENSMAUP00000015165, Actl6a, Smarcd1, Smarca4, Smarcb1 -> npBAF complex, and RSC-type complex
Smarcc2, Smarce1, Smarcc1, Smarcd1, Smarca4, Smarcb1 -> npBAF complex
Jmjd1c, Kdm3a, Arid5b, Kdm7a, Kdm4a, Phf2, LOC101824406, Phf8, Kdm3b, Kdm4b -> Histone H3-methyl-lysine-9 demethylase activity
Jmjd1c, Kdm3a, Kdm4a, Kdm3b, Kdm4b -> Histone demethylase JHDM2-like, and Histone H3-tri/dimethyl-lysine-9 demethylase activity
Gas2, Usp44, Supt7l, Taf5l, Gas2l2, Yeats2, Supt3h, Usp27x, Gas2l1, Kat14, Btaf1, Atxn7, Tada1, Catip, Tada2a, ENSMAUP00000008498, Zzz3, Dr1, Sgf29, Tada2b, Usp49, LOC106020766, Usp22, LOC101827378, Kat2b, ENSMAUP00000013084, Vwa3a, Taf1b, Tbpl2, Tada3, Atxn7l1, Usp3, Supt20h, Taf6l, LOC101835889, LOC101835201, Trrap, Mbip, Atxn7l1-2, Crybg1, Zbtb37, Atxn7l2, Efcab5, Kat2a, Atxn7l3, Spint3 -> Mixed, incl. SAGA-type complex, and Zinc finger, UBP-type
Usp44, Supt7l, Taf5l, Yeats2, Supt3h, Usp27x, Kat14, Btaf1, Atxn7, Tada1, Tada2a, ENSMAUP00000008498, Zzz3, Dr1, Sgf29, Tada2b, Usp49, LOC106020766, Usp22, LOC101827378, Kat2b, ENSMAUP00000013084, Taf1b, Tbpl2, Tada3, Atxn7l1, Usp3, Supt20h, Taf6l, LOC101835889, LOC101835201, Trrap, Mbip, Atxn7l1-2, Crybg1, Atxn7l2, Efcab5, Kat2a, Atxn7l3, Spint3 -> SAGA-type complex, and Zinc finger, UBP-type
Usp44, Supt7l, Taf5l, Yeats2, Supt3h, Usp27x, Kat14, Atxn7, Tada1, Tada2a, ENSMAUP00000008498, Zzz3, Sgf29, Tada2b, Usp49, Usp22, LOC101827378, Kat2b, Taf1b, Tada3, Atxn7l1, Usp3, Supt20h, Taf6l, Trrap, Mbip, Atxn7l1-2, Atxn7l2, Kat2a, Atxn7l3 -> SAGA-type complex, and Zinc finger, UBP-type
Supt7l, Taf5l, Supt3h, Usp27x, Atxn7, Tada1, Tada2a, Sgf29, Tada2b, Usp22, LOC101827378, Kat2b, Taf1b, Tada3, Atxn7l1, Supt20h, Taf6l, Trrap, Atxn7l1-2, Atxn7l2, Kat2a, Atxn7l3 -> SAGA complex, and SCA7 domain
Supt7l, Taf5l, Supt3h, Usp27x, Atxn7, Tada1, Tada2a, Sgf29, Tada2b, LOC101827378, Kat2b, Tada3, Supt20h, Taf6l, Trrap, Kat2a -> SAGA complex, and PCAF, N-terminal
Supt3h, Usp27x, Tada1, Sgf29, Tada2b, LOC101827378, Kat2b, Tada3, Supt20h, Trrap -> SAGA complex, and PCAF, N-terminal
